Rheumatoid arthritis - Equus przewalskii (Przewalski's horse)
KEGG pathway epz05323
Organism: Equus przewalskii (Przewalski's horse) (Eukaryotes > Animals > Mammals > Perissodactyla)
Derived from the reference map by orthology, which does not show that the pathway is active here.
Class: Human Diseases > Immune disease

Rheumatoid arthritis (RA) is a chronic autoimmune joint disease where persistent inflammation affects bone remodeling leading to progressive bone destruction. In RA, abnormal activation of the immune system elevates pro-inflammatory cytokines and chemokines levels, which can promote synovial angiogenesis and leukocyte infiltration. The synovium forms a hyperplastic pannus with infiltrated macrophage-like and fibroblast-like synoviocytes and invades joints by secreting proteinases and inducing osteoclast differentiation.

Interactions and regulation (reference wiring, genes placed by orthology):
- Key: -> activation, -| inhibition, => induced expression, =| repressed expression, --- binding, -+- dissociation, ..> indirect effect, -/- lost interaction, ... state change.
- CD80/CD86 -> CD28; CTLA4
- VEGFA -> FLT1
- ANGPT1 --- TEK
- 103544254 [MHC2] group (103544254 [MHC2], 103544529 [MHC2], 103544628 [MHC2], 103540140 [MHC2], 103540141 [MHC2], 103540143 [MHC2], 103540328 [MHC2], 103540329 [MHC2], 103541526 [MHC2], 103544948 [MHC2], 103542554 [MHC2], 103543619 [MHC2], 103545686 [MHC2], 103543091 [MHC2], 103545626 [MHC2], 103543208 [MHC2], 103545294 [MHC2]) -> 103541108 [TRAV] group (103541108 [TRAV], 103567401 [TRAV], 103564100 [TRBV], 103542083 [TRBV])
- ITGAL/103543384 [ITGB2] --- ICAM1
- TLR2/TLR4 -> FOS (indirect effect)
- TNFSF11 -> TNFRSF11A

Genes:
- CD80 (103547416): CD80 molecule [K05412]
- CD86 (103548423): CD86 molecule [K05413]
- CD28 (103557389): CD28 molecule [K06470]
- CTLA4 (103557388): cytotoxic T-lymphocyte associated protein 4 [K06538]
- 103544254: boLa class II histocompatibility antigen [K06752]
- 103544529: HLA class II histocompatibility antigen [K06752]
- 103544628: HLA class II histocompatibility antigen [K06752]
- 103540140: HLA class II histocompatibility antigen [K06752]
- 103540141: HLA class II histocompatibility antigen [K06752]
- 103540143: HLA class II histocompatibility antigen [K06752]
- 103540328: HLA class II histocompatibility antigen [K06752]
- 103540329: boLa class II histocompatibility antigen [K06752]
- 103541526: HLA class II histocompatibility antigen [K06752]
- 103544948: SLA class II histocompatibility antigen [K06752]
- 103542554: H-2 class II histocompatibility antigen [K06752]
- 103543619: HLA class II histocompatibility antigen [K06752]
- 103545686: H-2 class II histocompatibility antigen [K06752]
- 103543091: DLA class II histocompatibility antigen [K06752]
- 103545626: HLA class II histocompatibility antigen [K06752]
- 103543208: mamu class II histocompatibility antigen [K06752]
- 103545294: HLA class II histocompatibility antigen [K06752]
- 103541108: uncharacterized LOC103541108 [K10784]
- 103567401: T cell receptor alpha chain V region [K10784]
- 103564100: uncharacterized LOC103564100 [K10785]
- 103542083: uncharacterized LOC103542083 [K10785]
- ITGAL (103547219): integrin subunit alpha L [K05718]
- 103543384: integrin beta-2-like [K06464]
- ICAM1 (103558066): intercellular adhesion molecule 1 [K06490]
- IL15 (103549146): interleukin 15 [K05433]
- TNFSF13 (103557716): tumor necrosis factor superfamily member 13 [K05475]
- TNFSF13B (103540324): tumor necrosis factor superfamily member 13b [K05476]
- 103562625: uncharacterized LOC103562625 [K06856]
- 103562621: putative V-set and immunoglobulin domain-containing protein 7 [K06856]
- LTB (103562494): lymphotoxin beta [K03157]
- TNF (103562469): tumor necrosis factor [K03156]
- IL1A (103559673): interleukin 1 alpha [K04383]
- IL1B (103544835): interleukin 1 beta [K04519]
- IL6 (103561141): interleukin 6 [K05405]
- IL18 (103565880): interleukin 18 [K05482]
- TLR2 (103553736): toll like receptor 2 [K10159]
- TLR4 (103562040): toll like receptor 4 [K10160]
- FOS (103548618): Fos proto-oncogene, AP-1 transcription factor subunit [K04379]
- TGFB1 (103562543): transforming growth factor beta 1 [K13375]
- TGFB2 (103543045): transforming growth factor beta 2 [K13376]
- TGFB3 (103555506): transforming growth factor beta 3 [K13377]
- IL23A (103557547): interleukin 23 subunit alpha [K05426]
- IL17A (103550834): interleukin 17A [K05489]
- PTH (103552001): parathyroid hormone [K05261]
- CSF1 (103557529): colony stimulating factor 1 [K05453]
- TNFSF11 (103560371): tumor necrosis factor superfamily member 11 [K05473]
- TNFRSF11A (103562575): TNF receptor superfamily member 11a [K05147]
- ATP6V1A (103552845): ATPase H+ transporting V1 subunit [K02145; EC 7.1.2.2]
- ATP6V1B1 (103564546): ATPase H+ transporting V1 subunit B1 [K02147]
- ATP6V1B2 (103561145): ATPase H+ transporting V1 subunit B2 [K02147]
- ATP6V1C1 (103565093): ATPase H+ transporting V1 subunit C1 [K02148]
- ATP6V1C2 (103557399): ATPase H+ transporting V1 subunit C2 [K02148]
- ATP6V1D (103562306): ATPase H+ transporting V1 subunit [K02149]
- ATP6V1E1 (103559200): ATPase H+ transporting V1 subunit E1 [K02150]
- ATP6V1E2 (103565438): ATPase H+ transporting V1 subunit E2 [K02150]
- ATP6V1F (103544817): ATPase H+ transporting V1 subunit F [K02151]
- ATP6V1G1 (103561344): ATPase H+ transporting V1 subunit G1 [K02152]
- 103548365: V-type proton ATPase subunit G 3-like [K02152]
- ATP6V1G2 (103562465): ATPase H+ transporting V1 subunit G2 [K02152]
- ATP6V1G3 (103556374): ATPase H+ transporting V1 subunit G3 [K02152]
- ATP6V0E1 (103542955): ATPase H+ transporting V0 subunit e1 [K02153]
- ATP6V0A2 (103549891): ATPase H+ transporting V0 subunit a2 [K02154]
- ATP6V0A1 (103550363): ATPase H+ transporting V0 subunit a1 [K02154]
- ATP6V0A4 (103559330): ATPase H+ transporting V0 subunit a4 [K02154]
- ATP6V0D1 (103542463): ATPase H+ transporting V0 subunit d1 [K02146]
- ATP6V0D2 (103567953): ATPase H+ transporting V0 subunit d2 [K02146]
- ATP6V1H (103567788): ATPase H+ transporting V1 subunit H [K02144]
- ATP6AP1 (103544129): ATPase H+ transporting accessory protein 1 [K03662]
- ATP6V0C (103551640): ATPase H+ transporting V0 subunit c [K02155]
- 103561720: V-type proton ATPase 16 kDa proteolipid subunit [K02155]
- ATP6V0B (103548279): ATPase H+ transporting V0 subunit b [K03661]
- CTSK (103547638): cathepsin K isoform X1 [K01371; EC 3.4.22.38]
- ACP5 (103562319): acid phosphatase 5, tartrate resistant [K14379; EC 3.1.3.2]
- MMP1 (103552636): matrix metallopeptidase 1 [K01388; EC 3.4.24.7]
- MMP3 (103552637): matrix metallopeptidase 3 [K01394; EC 3.4.24.17]
- 103563220: cathepsin L [K01365; EC 3.4.22.15]
- CTSL (103550840): procathepsin L isoform X1 [K01365; EC 3.4.22.15]
- CSF2 (103556575): colony stimulating factor 2 [K05427]
- CCL5 (103554508): C-C motif chemokine ligand 5 [K12499]
- 103543272: C-C motif chemokine 2 [K14624]
- 103554513: C-C motif chemokine 3-like [K05408]
- 103554512: C-C motif chemokine 3-like 1 [K05408]
- CCL20 (103546383): C-C motif chemokine ligand 20 [K14625]
- 103565789: growth-regulated alpha protein-like [K05505]
- 103565792: uncharacterized LOC103565792 [K05505]
- CXCL6 (103566767): C-X-C motif chemokine 6 [K05506]
- CXCL8 (103566768): C-X-C motif chemokine ligand 8 [K10030]
- CXCL12 (103561655): C-X-C motif chemokine ligand 12 [K10031]
- VEGFA (103548136): vascular endothelial growth factor [K05448]
- FLT1 (103561902): fms related tyrosine kinase 1 [K05096; EC 2.7.10.1]
- ANGPT1 (103553227): angiopoietin 1 [K05465]
- TEK (103550275): TEK receptor tyrosine kinase [K05121; EC 2.7.10.1]
- IFNG (103559339): interferon gamma [K04687]

Compounds on the reference map, across all species:
H+; Prostaglandin E2; Vitamin D3

Related pathways:
- VEGF signaling pathway; Osteoclast differentiation; Toll-like receptor signaling pathway; Th17 cell differentiation; T cell receptor signaling pathway; Leukocyte transendothelial migration
